Aminoacyl-tRNA biosynthesis - Lactococcus formosensis
KEGG pathway lfo00970
Organism: Lactococcus formosensis (Prokaryotes > Bacteria > Bacilli > Lactococcus)
Derived from the reference map by orthology, which does not show that the pathway is active here.
Only part of this genome's gene assignments is listed here.
Class: Genetic Information Processing > Translation

Reactions:
- L-Tyrosine => L-Tyrosyl-tRNA(Tyr). ATP + L-Tyrosine + tRNA(Tyr) <=> AMP + Diphosphate + L-Tyrosyl-tRNA(Tyr) (R02918, EC 6.1.1.1). Catalysed by tyrosyl-tRNA synthetase: tyrS (LMK00_01275).
- L-Alanine => L-Alanyl-tRNA. ATP + L-Alanine + tRNA(Ala) <=> AMP + Diphosphate + L-Alanyl-tRNA (R03038, EC 6.1.1.7). Catalysed by alanyl-tRNA synthetase: alaS (LMK00_02360).
- L-Arginine => L-Arginyl-tRNA(Arg). ATP + L-Arginine + tRNA(Arg) <=> AMP + Diphosphate + L-Arginyl-tRNA(Arg) (R03646, EC 6.1.1.19). Catalysed by arginyl-tRNA synthetase: argS (LMK00_11300).
- L-Asparagine => L-Asparaginyl-tRNA(Asn). ATP + L-Asparagine + tRNA(Asn) <=> AMP + Diphosphate + L-Asparaginyl-tRNA(Asn) (R03648, EC 6.1.1.22). Catalysed by asparaginyl-tRNA synthetase: asnS (LMK00_08545).
- L-Asparaginyl-tRNA(Asn) => L-Aspartyl-tRNA(Asn). L-Asparaginyl-tRNA(Asn) + L-Glutamate + Orthophosphate + ADP <=> L-Aspartyl-tRNA(Asn) + L-Glutamine + ATP + H2O (R04212, EC 6.3.5.6). Catalysed by aspartyl-tRNA(Asn)/glutamyl-tRNA(Gln) amidotransferase subunit A: gatA (LMK00_00385); aspartyl-tRNA(Asn)/glutamyl-tRNA(Gln) amidotransferase subunit B: gatB (LMK00_00390); aspartyl-tRNA(Asn)/glutamyl-tRNA(Gln) amidotransferase subunit C: gatC (LMK00_00380).
- L-Cysteine => L-Cysteinyl-tRNA(Cys). ATP + L-Cysteine + tRNA(Cys) <=> AMP + Diphosphate + L-Cysteinyl-tRNA(Cys) (R03650, EC 6.1.1.16). Catalysed by cysteinyl-tRNA synthetase: cysS (LMK00_09400).
- L-Glutamate => L-Glutamyl-tRNA(Gln). ATP + L-Glutamate + tRNA(Gln) <=> AMP + Diphosphate + L-Glutamyl-tRNA(Gln) (R03651, EC 6.1.1.24). Catalysed by nondiscriminating glutamyl-tRNA synthetase: gltX (LMK00_00950).
- Glutaminyl-tRNA => L-Glutamyl-tRNA(Gln). Glutaminyl-tRNA + L-Glutamate + Orthophosphate + ADP <=> L-Glutamyl-tRNA(Gln) + L-Glutamine + ATP + H2O (R03905, EC 6.3.5.7). Catalysed by aspartyl-tRNA(Asn)/glutamyl-tRNA(Gln) amidotransferase subunit A: gatA; aspartyl-tRNA(Asn)/glutamyl-tRNA(Gln) amidotransferase subunit B: gatB; aspartyl-tRNA(Asn)/glutamyl-tRNA(Gln) amidotransferase subunit C: gatC.
- Glycine => Glycyl-tRNA(Gly). ATP + Glycine + tRNA(Gly) <=> AMP + Diphosphate + Glycyl-tRNA(Gly) (R03654, EC 6.1.1.14). Catalysed by glycyl-tRNA synthetase alpha chain: glyQ (LMK00_04795); glycyl-tRNA synthetase beta chain: glyS (LMK00_04800).
- L-Histidine => L-Histidyl-tRNA(His). ATP + L-Histidine + tRNA(His) <=> AMP + Diphosphate + L-Histidyl-tRNA(His) (R03655, EC 6.1.1.21). Catalysed by histidyl-tRNA synthetase: hisS (LMK00_09840).
- L-Isoleucine => L-Isoleucyl-tRNA(Ile). ATP + L-Isoleucine + tRNA(Ile) <=> AMP + Diphosphate + L-Isoleucyl-tRNA(Ile) (R03656, EC 6.1.1.5). Catalysed by isoleucyl-tRNA synthetase: ileS (LMK00_09485).
- L-Leucine => L-Leucyl-tRNA. ATP + L-Leucine + tRNA(Leu) <=> AMP + Diphosphate + L-Leucyl-tRNA (R03657, EC 6.1.1.4). Catalysed by leucyl-tRNA synthetase: leuS (LMK00_07665).
- L-Lysine => L-Lysyl-tRNA. ATP + L-Lysine + tRNA(Lys) <=> AMP + Diphosphate + L-Lysyl-tRNA (R03658, EC 6.1.1.6). Catalysed by lysyl-tRNA synthetase, class II: lysS (LMK00_01235).
- L-Methionine => L-Methionyl-tRNA. ATP + L-Methionine + tRNA(Met) <=> AMP + Diphosphate + L-Methionyl-tRNA (R03659, EC 6.1.1.10). Catalysed by methionyl-tRNA synthetase: metG (LMK00_02630).
- L-Methionyl-tRNA + 10-Formyltetrahydrofolate <=> Tetrahydrofolate + N-Formylmethionyl-tRNA (R03940, EC 2.1.2.9). Catalysed by methionyl-tRNA formyltransferase: fmt (LMK00_09585).
- L-Phenylalanine => L-Phenylalanyl-tRNA(Phe). ATP + L-Phenylalanine + tRNA(Phe) <=> AMP + Diphosphate + L-Phenylalanyl-tRNA(Phe) (R03660, EC 6.1.1.20). Catalysed by phenylalanyl-tRNA synthetase alpha chain: pheS (LMK00_09780); phenylalanyl-tRNA synthetase beta chain: pheT (LMK00_09775).
- L-Proline => L-Prolyl-tRNA(Pro). ATP + L-Proline + tRNA(Pro) <=> AMP + Diphosphate + L-Prolyl-tRNA(Pro) (R03661, EC 6.1.1.15). Catalysed by prolyl-tRNA synthetase: LMK00_10680.
- L-Serine => L-Seryl-tRNA(Ser). ATP + L-Serine + tRNA(Ser) <=> AMP + Diphosphate + L-Seryl-tRNA(Ser) (R03662, EC 6.1.1.11). Catalysed by seryl-tRNA synthetase: serS (LMK00_02405).
- L-Threonine => L-Threonyl-tRNA(Thr). ATP + L-Threonine + tRNA(Thr) <=> AMP + Diphosphate + L-Threonyl-tRNA(Thr) (R03663, EC 6.1.1.3). Catalysed by threonyl-tRNA synthetase: thrS (LMK00_09690).
- L-Tryptophan => L-Tryptophanyl-tRNA(Trp). ATP + L-Tryptophan + tRNA(Trp) <=> AMP + Diphosphate + L-Tryptophanyl-tRNA(Trp) (R03664, EC 6.1.1.2). Catalysed by tryptophanyl-tRNA synthetase: trpS (LMK00_00170).
- L-Valine => L-Valyl-tRNA(Val). ATP + L-Valine + tRNA(Val) <=> AMP + Diphosphate + L-Valyl-tRNA(Val) (R03665, EC 6.1.1.9). Catalysed by valyl-tRNA synthetase: LMK00_10880.
- L-Aspartate => L-Aspartyl-tRNA(Asp). tRNA(Asp) + L-Aspartate + ATP <=> L-Aspartyl-tRNA(Asp) + Diphosphate + AMP (R05577, EC 6.1.1.12). Catalysed by aspartyl-tRNA synthetase: aspS (LMK00_09835).
- L-Glutamate => L-Glutamyl-tRNA(Glu). tRNA(Glu) + L-Glutamate + ATP <=> L-Glutamyl-tRNA(Glu) + Diphosphate + AMP (R05578, EC 6.1.1.24). Catalysed by nondiscriminating glutamyl-tRNA synthetase: gltX.
- L-Serine => L-Seryl-tRNA(Sec). ATP + L-Serine + tRNA(Sec) <=> AMP + Diphosphate + L-Seryl-tRNA(Sec) (R08218, EC 6.1.1.11). Catalysed by seryl-tRNA synthetase: serS.

Other genes on the map:
- LMK00_10610: tRNA-Asp [K14221]
- LMK00_11595: tRNA-Glu [K14224]
- LMK00_00100: tRNA-Phe [K14231]
- LMK00_11475: tRNA-Trp [K14235]
